Organism: Chionoecetes opilio. Proteins placed by automatic annotation (unreviewed entries).

Other members. Genes: Lipt1 (GWK47_040140, A0A8J5CLB2)

Pathway: protein lipoylation via exogenous pathway (protein modification) in Chionoecetes opilio.
